Menaquinone biosynthesis in Bacteroides intestinalis

Class: Quinol/quinone metabolism. Proteins placed by automatic annotation (unreviewed entries).

Sub-pathway: menaquinol from 1,4-dihydroxy-2-naphthoate
Step 1 of 2: 1,4-dihydroxy-2-naphthoate polyprenyltransferase (EC 2.5.1.74). Genes: menA (EAJ06_13985, A0A415AC81)
  an all-trans-polyprenyl diphosphate + 1,4-dihydroxy-2-naphthoate + H(+) = a 2-demethylmenaquinol + CO2 + diphosphate [RHEA:26478]
Step 2 of 2: demethylmenaquinone methyltransferase (EC 2.1.1.163). Genes: ubiE (EAJ06_20350, A0A3E4I726)
  a 2-demethylmenaquinol + S-adenosyl-L-methionine = a menaquinol + S-adenosyl-L-homocysteine + H(+) [RHEA:42640]

Not placed at a step:
Other members. Genes: EAJ06_14740 (A0A4Q5HBV7)
